Aminoacyl-tRNA biosynthesis - Nelumbo nucifera (sacred lotus)
KEGG pathway nnu00970
Organism: Nelumbo nucifera (sacred lotus) (Eukaryotes > Plants > Eudicots > Lotus family)
Genes are placed on KEGG's reference pathway by orthology. The organism may not use every step.
Class: Genetic Information Processing > Translation

Reactions
- L-Asparaginyl-tRNA(Asn) => L-Aspartyl-tRNA(Asn). L-Asparaginyl-tRNA(Asn) + L-Glutamate + Orthophosphate + ADP <=> L-Aspartyl-tRNA(Asn) + L-Glutamine + ATP + H2O (R04212, EC 6.3.5.6). Catalysed by aspartyl-tRNA(Asn)/glutamyl-tRNA(Gln) amidotransferase subunit A: 104608423; aspartyl-tRNA(Asn)/glutamyl-tRNA(Gln) amidotransferase subunit B: GATB (104602751); aspartyl-tRNA(Asn)/glutamyl-tRNA(Gln) amidotransferase subunit C: 104588239.
- Glutaminyl-tRNA => L-Glutamyl-tRNA(Gln). Glutaminyl-tRNA + L-Glutamate + Orthophosphate + ADP <=> L-Glutamyl-tRNA(Gln) + L-Glutamine + ATP + H2O (R03905, EC 6.3.5.7). Catalysed by aspartyl-tRNA(Asn)/glutamyl-tRNA(Gln) amidotransferase subunit A: 104608423; aspartyl-tRNA(Asn)/glutamyl-tRNA(Gln) amidotransferase subunit B: GATB; aspartyl-tRNA(Asn)/glutamyl-tRNA(Gln) amidotransferase subunit C: 104588239.
- L-Glutamate => L-Glutamyl-tRNA(Glu). tRNA(Glu) + L-Glutamate + ATP <=> L-Glutamyl-tRNA(Glu) + Diphosphate + AMP (R05578, EC 6.1.1.17). Catalysed by glutamyl-tRNA synthetase: 104596688, ERS (104606861).

Other genes on the map
- trnA-UGC (20964223): tRNA-Ala [K14218]
- trnA-UGC (20964236): tRNA-Ala [K14218]
- trnR-UCU (20964201): tRNA-Arg [K14219]
- trnR-ACG (20964227): tRNA-Arg [K14219]
- trnR-ACG (20964232): tRNA-Arg [K14219]
- trnN-GUU (20964228): tRNA-Asn [K14220]
- trnN-GUU (20964231): tRNA-Asn [K14220]
- trnN(GTT)(cp) (28482689): tRNA-Asn [K14220]
- trnD-GUC (20964203): tRNA-Asp [K14221]
- trnD(GTC)(cp) (28482701): tRNA-Asp [K14221]
- trnC-GCA (20964202): tRNA-Cys [K14222]
- trnC(GCA) (28482688): tRNA-Cys [K14222]
- trnQ-UUG (20964198): tRNA-Gln [K14223]
- trnQ(TTG) (28482698): tRNA-Gln [K14223]
- trnE-UUC (20964205): tRNA-Glu [K14224]
- trnE(TTC) (28482669): tRNA-Glu [K14224]
- trnG-GCC (20964200): tRNA-Gly [K14225]
- trnG-UCC (20964208): tRNA-Gly [K14225]
- trnG(GCC) (28482672): tRNA-Gly [K14225]
- trnH-GUG (20964242): tRNA-His [K14226]
- trnH(GTG)(cp) (28482705): tRNA-His [K14226]
- trnI-GAU (20964222): tRNA-Ile [K14227]
- trnI-GAU (20964237): tRNA-Ile [K14227]
- trnL-UAA (20964212): tRNA-Leu [K14228]
- trnL-CAA (20964219): tRNA-Leu [K14228]
- trnL-UAG (20964230): tRNA-Leu [K14228]
- trnL-CAA (20964240): tRNA-Leu [K14228]
- trnK-UUU (20964197): tRNA-Lys [K14229]
- trnK(TTT) (28482697): tRNA-Lys [K14229]
- trnfM-CAU (20964209): tRNA-Met [K14230]
- trnM-CAU (20964215): tRNA-Met [K14230]
- trnI-CAU (20964218): tRNA-Ile [K14230]
- trnI-CAU (20964241): tRNA-Ile [K14230]
- tRNA-fMet(CAT)b2 (28482641): tRNA-Met [K14230]
- trnM(CAT)(cp) (28482654): tRNA-Met [K14230]
- tRNA-fMet(CAT)a (28482673): tRNA-Met [K14230]
- tRNA-fMet(CAT)b1 (28482680): tRNA-Met [K14230]
- trnM(CAT) (28482695): tRNA-Met [K14230]
- trnF-GAA (20964213): tRNA-Phe [K14231]
- trnF(GAA) (28482707): tRNA-Phe [K14231]
- trnP-UGG (20964217): tRNA-Pro [K14232]
- trnP(TGG) (28482708): tRNA-Pro [K14232]
- trnP(TGG)(cp) (28482713): tRNA-Pro [K14232]
- trnS-GCU (20964199): tRNA-Ser [K14233]
- trnS-UGA (20964207): tRNA-Ser [K14233]
- trnS-GGA (20964210): tRNA-Ser [K14233]
- trnS(TGA) (28482704): tRNA-Ser [K14233]
- trnS(GCT) (28482706): tRNA-Ser [K14233]
- trnT-GGU (20964206): tRNA-Thr [K14234]
- trnT-UGU (20964211): tRNA-Thr [K14234]
- trnT(GGT)(cp) (28482702): tRNA-Thr [K14234]
- trnW-CCA (20964216): tRNA-Trp [K14235]
- trnW(CCA)(cp) (28482714): tRNA-Trp [K14235]
- trnY-GUA (20964204): tRNA-Tyr [K14236]
- trnY(GTA) (28482690): tRNA-Tyr [K14236]
- trnV-UAC (20964214): tRNA-Val [K14237]
- trnV-GAC (20964220): tRNA-Val [K14237]
- trnV-GAC (20964239): tRNA-Val [K14237]
